Phytohormone action > auxin > biosynthesis
Glycine max, MapMan bin assignment (MapMan store resource 533)

Identifier: 11.2.1
Parent bin: Phytohormone action > auxin
Child terms with annotated genes: Phytohormone action > auxin > biosynthesis > indole-3-pyruvic acid (IPyA) pathway (30); Phytohormone action > auxin > biosynthesis > indole-3-acetamide (IAM) pathway (2)

Phytohormone action > auxin > biosynthesis > indole-3-pyruvic acid (IPyA) pathway (30):
- LOC100818280 (probable indole-3-pyruvate monooxygenase YUCCA4)
- LOC100818522 (tryptophan aminotransferase-related protein 2)
- LOC100801447 (L-tryptophan--pyruvate aminotransferase 1)
- LOC100791507 (indole-3-pyruvate monooxygenase YUCCA2)
- LOC100796169 (probable indole-3-pyruvate monooxygenase YUCCA5)
- LOC100776106 (indole-3-pyruvate monooxygenase YUCCA2)
- YUC2A (indole-3-pyruvate monooxygenase YUCCA2)
- LOC100807325 (probable indole-3-pyruvate monooxygenase YUCCA5)
- LOC100813983 (probable indole-3-pyruvate monooxygenase YUCCA7)
- LOC100777958 (flavin-containing monooxygenase YUCCA10-like)
- LOC100818396 (probable indole-3-pyruvate monooxygenase YUCCA10)
- LOC102668138 (probable indole-3-pyruvate monooxygenase YUCCA10)
- LOC100777098 (tryptophan aminotransferase-related protein 2)
- LOC100789347 (probable indole-3-pyruvate monooxygenase YUCCA4)
- LOC100818345 (probable indole-3-pyruvate monooxygenase YUCCA3)
- LOC100805817 (probable indole-3-pyruvate monooxygenase YUCCA10)
- LOC100804746 (indole-3-pyruvate monooxygenase YUCCA6)
- LOC100798190 (probable indole-3-pyruvate monooxygenase YUCCA5)
- LOC100780917 (indole-3-pyruvate monooxygenase YUCCA6)
- LOC100808651 (indole-3-pyruvate monooxygenase YUCCA6)
- LOC100807013 (tryptophan aminotransferase-related protein 2)
- LOC100783701 (indole-3-pyruvate monooxygenase YUCCA2)
- LOC100819987 (probable indole-3-pyruvate monooxygenase YUCCA5)
- LOC100798781 (probable indole-3-pyruvate monooxygenase YUCCA4)
- LOC100820582 (tryptophan aminotransferase-related protein 2)
- LOC100793803 (probable indole-3-pyruvate monooxygenase YUCCA4)
- LOC100803246 (L-tryptophan--pyruvate aminotransferase 1)
- LOC100801203 (probable indole-3-pyruvate monooxygenase YUCCA11)
- LOC100778306 (probable indole-3-pyruvate monooxygenase YUCCA10)
- LOC100799546 (indole-3-pyruvate monooxygenase YUCCA6)

Phytohormone action > auxin > biosynthesis > indole-3-acetamide (IAM) pathway (2):
- LOC100780821 (amidase 1)
- LOC100807674 (amidase 1)
